L-asparagine biosynthesis in Astatotilapia calliptera

Class: Amino-acid biosynthesis. Proteins placed by automatic annotation (unreviewed entries).

Sub-pathway: L-asparagine from L-aspartate (L-Gln route)
Step 1 of 1: asparagine synthase (glutamine-hydrolyzing) (EC 6.3.5.4). Genes: ASNS (A0A3P8Q274)
  L-aspartate + L-glutamine + ATP + H2O = L-asparagine + L-glutamate + AMP + diphosphate + H(+) [RHEA:12228]
